Protein translocation > peroxisome > importomer translocation system > receptor export system > PEX1-PEX6 membrane anchor component PEX26
Erigeron canadensis, MapMan bin assignment (PLAZA 5.0)

Identifier: 23.4.1.5.2
Parent bin: Protein translocation > peroxisome > importomer translocation system > receptor export system

Genes assigned to this bin (1):
- ECA240G2624
